Pyrimidine biosynthesis in Nesterenkonia pannonica DSM 29786

Genome GCF_019575955.1 (Actinomycetota); 1 of 10 orthologous groups present.

- AllB, Dihydroorotase (COG0044; EC 3.5.2.3): K0H76_RS17495 (WP_258933833.1, 268 aa), K0H76_RS17500 (WP_258933834.1, 118 aa)
  (S)-dihydroorotate + H2O = N-carbamoyl-L-aspartate + H(+)
Not found in this genome: PyrB (COG0540), PyrC (COG0418), PyrD (COG0167), PyrE (COG0461), PyrF (COG0284), Adk (COG0563), PyrH (COG0528), Ndk (COG0105), PyrG (COG0504)
